Sesquiterpenoid and triterpenoid biosynthesis - Pyricularia oryzae
KEGG pathway mgr00909
Organism: Pyricularia oryzae (Eukaryotes > Fungi > Ascomycetes > Sordariomycetes)
Derived from the reference map by orthology, which does not show that the pathway is active here.
Class: Metabolism > Metabolism of terpenoids and polyketides

Sesquiterpenoids (C15 terpenoids) are a group of terpenoids consisting of three isoprene units. They are derive from farnesyl diphosphate (FPP) and can be cyclized to produce various skeletal structures. Sesquiterpenoid biosynthesis begins with the loss of diphosphate from FPP under the action of sesquiterpene synthesis enzymes, generating an allylic cation that is highly susceptible to intramolecular attacks. Cyclization of the farnesyl cation may take place onto either of the remaining double bonds with the result that 6-, 10-, or 11-membered rings may be formed. Many sesquiterpenoids have been isolated from plants, fungi, marine organisms, and Streptomyces species. This map shows a few examples of acyclic and cyclic sesquiterpenoids.

Reactions
  trans,trans-Farnesyl diphosphate => Presqualene diphosphate. 2 trans,trans-Farnesyl diphosphate <=> Diphosphate + Presqualene diphosphate (R00702, EC 2.5.1.21). Catalysed by farnesyl-diphosphate farnesyltransferase: MGG_09239.
  Presqualene diphosphate => Squalene. Presqualene diphosphate + NADPH + H+ <=> Diphosphate + Squalene + NADP+ (R02872, EC 2.5.1.21). Catalysed by farnesyl-diphosphate farnesyltransferase: MGG_09239.
  Squalene => (S)-2,3-Epoxysqualene. Squalene + Oxygen + [Reduced NADPH---hemoprotein reductase] <=> (S)-2,3-Epoxysqualene + [Oxidized NADPH---hemoprotein reductase] + H2O (R02874, EC 1.14.14.17). Catalysed by squalene monooxygenase: MGG_06139.
  Squalene <=> Diploptene (R07322, EC 5.4.99.17). Catalysed by squalene-hopene/tetraprenyl-beta-curcumene cyclase: MGG_00792.
  Squalene => Diplopterol. Squalene + H2O <=> Diplopterol (R07323, EC 4.2.1.129). Catalysed by squalene-hopene/tetraprenyl-beta-curcumene cyclase: MGG_00792.

Compounds on the reference map, across all species
trans,trans-Farnesyl diphosphate; Squalene; (S)-2,3-Epoxysqualene; (2E,6E)-Farnesol; Pentalenene; Trichodiene; Aristolochene; (2Z,6E)-Farnesol; Presqualene diphosphate; 2-trans,6-trans-Farnesal; PR-toxin; Nivalenol; Tetrahymanol; Diplopterol; Diploptene; delta-Cadinene; Gossypol; alpha-Amyrin; beta-Amyrin; Lupeol; Taraxerol; Costunolide; Capsidiol; beta-Caryophyllene; alpha-Farnesene; beta-Farnesene; Germacrene B; Humulene; Longifolene; Nerolidol; beta-Selinene; Solavetivone; Vetispiradiene; Amorpha-4,11-diene; (+)-Germacrene A; (-)-Germacrene D; (1E,4S,5E,7R)-Germacra-1(10),5-dien-11-ol; (+)-epi-Isozizaene; Geosmin; (S)-beta-Bisabolene; gamma-Bisabolene; gamma-Humulene; (+)-Valencene; (5S)-Albaflavenol; Albaflavenone; (5R)-Albaflavenol; 8-epi-Cedrol; Germacra-1(10),4,11(13)-trien-12-ol; Germacrene A acid; 5-Epiaristolochene; Solavetivol; 24-Hydroxy-beta-amyrin; (+)-alpha-Santalene; (+)-alpha-Barbatene; (+)-delta-Selinene; (3R,6E)-Nerolidol; Germacrene C; (E)-gamma-Bisabolene; (E)-alpha-Bisabolene; (S)-beta-Macrocarpene; cis-Muurola-3,5-diene; Patchoulol; Isomultiflorenol; Cucurbitadienol; Protostadienol; Arabidiol; Dammarenediol-II; Thalianol; Germanicol; Dammara-20,24-diene; Camelliol C; Lupan-3beta,20-diol; (+)-beta-Chamigrene; Parkeol; Pentalen-13-al; (+)-beta-Caryophyllene; (+)-Caryolan-1-ol; 7-epi-alpha-Selinene; 5-epi-alpha-Selinene; Avermitilol; Achilleol B; alpha-seco-Amyrin; Marneral; beta-seco-Amyrin; Tirucalla-7,24-dien-3beta-ol; Baruol; (E)-2-epi-beta-Caryophyllene; (+)-epi-alpha-Bisabolol; (+)-Thujopsene

Related pathways
  Steroid biosynthesis; Terpenoid backbone biosynthesis
